Selenocysteinyl-tRNA(Sec) biosynthesis in Paracoccus aminovorans

Class: Aminoacyl-tRNA biosynthesis. Proteins placed by automatic annotation (unreviewed entries).

Sub-pathway: L-seryl-tRNA(Sec) from L-serine and tRNA(Sec)
Step 1 of 1: serine--tRNA ligase (EC 6.1.1.11). Genes: serS (SAMN04488021_14134, A0A1I3DR79)
  tRNA(Ser) + L-serine + ATP = L-seryl-tRNA(Ser) + AMP + diphosphate + H(+) [RHEA:12292]
  tRNA(Sec) + L-serine + ATP = L-seryl-tRNA(Sec) + AMP + diphosphate + H(+) [RHEA:42580]

Sub-pathway: selenocysteinyl-tRNA(Sec) from L-seryl-tRNA(Sec) (bacterial route)
Step 1 of 1: L-seryl-tRNA(Sec) selenium transferase (EC 2.9.1.1). Genes: selA (SAMN04488021_12172, A0A1I3BFH7)
  L-seryl-tRNA(Sec) + selenophosphate + H(+) = L-selenocysteinyl-tRNA(Sec) + phosphate [RHEA:22728]
